3,4-dihydroxybenzoate biosynthesis in Nocardioides luteus

Class: Aromatic compound metabolism. Proteins placed by automatic annotation (unreviewed entries).

Sub-pathway: 3,4-dihydroxybenzoate from 3-dehydroquinate
Step 2 of 2: 3-dehydroshikimate dehydratase (EC 4.2.1.118). Genes: UG56_023995 (A0A1J4MY21)
  3-dehydroshikimate = 3,4-dihydroxybenzoate + H2O [RHEA:24848]
